Hexose metabolism in Billgrantia gudaonensis

Class: Carbohydrate metabolism. Proteins placed by automatic annotation (unreviewed entries).

Member: aldose 1-epimerase (EC 5.1.3.3). Genes: SAMN04487954_11855 (A0A1G9CNY6)
  alpha-D-glucose = beta-D-glucose [RHEA:10264]
